Carbohydrate-active enzymes of one genome, by CAZy family (locus or protein name [GenBank protein]).
Glycoside Hydrolases (GH) in 107 proteins; GlycosylTransferases (GT) in 80 proteins; Carbohydrate Esterases (CE) in 8 proteins; Carbohydrate-Binding Modules (CBM) in 15 proteins

GH1 (1): INP83_14125 [QXV64225.1]
GH2 (7): INP83_19615 [QXV65257.1]; INP83_07625 [QXV66942.1]; INP83_00535 [QXV65621.1]; INP83_00510 [QXV67550.1]; INP83_19585 [QXV65251.1]; INP83_12075 [QXV63843.1]; INP83_14305 [QXV64259.1]
GH3 (4): INP83_01420 [QXV65785.1]; INP83_09660 (BglX) [QXV67330.1]; INP83_00630 [QXV65638.1]; INP83_04955 [QXV66435.1]
GH5 (3): INP83_01980 [QXV65887.1]; INP83_19835 [QXV65295.1]; INP83_01825 [QXV65862.1]
GH13 (3): INP83_03180 [QXV66111.1]; INP83_18515 [QXV65051.1]; INP83_15620 (TreZ) [QXV64511.1]
GH13+GH77 (1): INP83_15625 (TreY) [QXV64512.1]
GH15 (3): INP83_16780 [QXV64724.1]; INP83_11300 [QXV63697.1]; INP83_15610 [QXV64509.1]
GH16 (2): INP83_04360 [QXV66325.1]; INP83_14320 [QXV64262.1]
GH18 (3): INP83_10475 [QXV67481.1]; INP83_08455 [QXV67098.1]; INP83_16680 [QXV64706.1]
GH18+CBM13 (1): INP83_11835 [QXV63796.1]
GH18+CBM32 (1): INP83_18435 [QXV65036.1]
GH18+CE4+GT2 (1): INP83_06310 [QXV66693.1]
GH19 (1): INP83_09985 [QXV67392.1]
GH20 (4): INP83_00640 [QXV65640.1]; INP83_04105 [QXV66278.1]; INP83_05460 [QXV66532.1]; INP83_12555 [QXV63932.1]
GH23 (1): INP83_06320 [QXV67613.1]
GH23+CBM50 (1): INP83_01080 [QXV65719.1]
GH25 (1): INP83_13735 [QXV64153.1]
GH26 (1): INP83_05560 [QXV66552.1]
GH27 (1): INP83_18770 [QXV67706.1]
GH29 (5): INP83_00645 [QXV65641.1]; INP83_00090 [QXV65539.1]; INP83_14350 [QXV64266.1]; INP83_18375 [QXV65024.1]; INP83_15750 [QXV64535.1]
GH30 (1): INP83_14310 [QXV64260.1]
GH31 (4): INP83_19610 [QXV65256.1]; INP83_07680 [QXV67623.1]; INP83_18505 [QXV65049.1]; INP83_14285 [QXV64255.1]
GH32 (1): INP83_08490 [QXV67105.1]
GH33 (2): INP83_20905 [QXV65489.1]; INP83_00595 [QXV67553.1]
GH35 (1): INP83_20605 [QXV67725.1]
GH36 (2): INP83_14875 [QXV64365.1]; INP83_14260 [QXV64251.1]
GH38 (1): INP83_19685 [QXV65271.1]
GH43 (7): INP83_02240 [QXV65937.1]; INP83_04155 [QXV66288.1]; INP83_07800 [QXV66975.1]; INP83_02965 [QXV66072.1]; INP83_14290 [QXV64256.1]; INP83_14295 [QXV64257.1]; INP83_15660 [QXV64518.1]
GH43+CBM91 (2): INP83_16750 [QXV67692.1]; INP83_16755 [QXV64719.1]
GH43+GH43 (1): INP83_04765 [QXV67601.1]
GH51 (2): INP83_02235 [QXV65936.1]; INP83_18750 [QXV65097.1]
GH65 (2): INP83_18915 [QXV65125.1]; INP83_18520 [QXV65052.1]
GH73 (1): INP83_03415 [QXV66155.1]
GH73+CBM50 (1): INP83_03420 [QXV66156.1]
GH76 (4): INP83_00405 [QXV65598.1]; INP83_00460 [QXV65608.1]; INP83_00415 [QXV65600.1]; INP83_16510 [QXV64675.1]
GH78 (2): INP83_19710 [QXV67715.1]; INP83_08885 [QXV67183.1]
GH92 (8): INP83_19680 [QXV65270.1]; INP83_19635 [QXV65261.1]; INP83_00635 [QXV65639.1]; INP83_00410 [QXV65599.1]; INP83_04880 [QXV66420.1]; INP83_14900 [QXV64370.1]; INP83_13730 [QXV64152.1]; INP83_16930 [QXV64753.1]
GH95 (1): INP83_14360 [QXV67677.1]
GH109 (1): INP83_07700 [QXV66955.1]
GH125 (1): INP83_16505 [QXV64674.1]
GH127 (2): INP83_18835 [QXV65111.1]; INP83_14650 [QXV64322.1]
GH130 (3): INP83_20145 [QXV65352.1]; INP83_06485 [QXV66727.1]; INP83_18345 [QXV65018.1]
GH144 (2): INP83_01300 [QXV65762.1]; INP83_01305 [QXV65763.1]
GH146 (1): INP83_18830 [QXV67708.1]
GH164 (1): INP83_04935 [QXV66431.1]
GH171 (1): INP83_09480 [QXV67295.1]
GH172 (1): INP83_18050 [QXV64965.1]
GHnc (1): INP83_15395 [QXV64469.1]
GT1 (2): INP83_06095 [QXV66650.1]; INP83_12335 [QXV63892.1]
GT2 (26): INP83_01840 [QXV65865.1]; INP83_01460 [QXV65792.1]; INP83_04480 [QXV66345.1]; INP83_10580 [QXV67501.1]; INP83_01455 [QXV65791.1]; INP83_21005 [QXV65507.1]; INP83_08430 [QXV67093.1]; INP83_05960 [QXV66624.1]; INP83_20360 [QXV65394.1]; INP83_10615 [QXV67508.1]; INP83_10600 [QXV67505.1]; INP83_10575 [QXV67500.1]; INP83_08085 [QXV67026.1]; INP83_04710 [QXV66388.1]; INP83_08395 [QXV67086.1]; INP83_16460 [QXV67689.1]; INP83_01450 [QXV65790.1]; INP83_15705 [QXV64527.1]; INP83_11305 (fragment) [QXV63698.1]; INP83_16170 [QXV64614.1]; INP83_13970 [QXV64197.1]; INP83_16575 [QXV64687.1]; INP83_15290 [QXV64448.1]; INP83_16900 [QXV64747.1]; INP83_14435 [QXV64281.1]; INP83_15700 [QXV64526.1]
GT4 (27): INP83_08065 (fragment) [QXV67022.1]; INP83_08400 (fragment) [QXV67087.1]; INP83_10625 (fragment) [QXV67510.1]; INP83_08410 [QXV67089.1]; INP83_10425 [QXV67471.1]; INP83_10595 [QXV67504.1]; INP83_10410 [QXV67469.1]; INP83_08070 (fragment) [QXV67023.1]; INP83_10640 [QXV67513.1]; INP83_02015 [QXV65893.1]; INP83_04715 [QXV66389.1]; INP83_06340 (BshA) [QXV66698.1]; INP83_04720 [QXV66390.1]; INP83_05955 [QXV66623.1]; INP83_10415 [QXV67638.1]; INP83_08670 [QXV67140.1]; INP83_05185 [QXV66478.1]; INP83_08665 [QXV67139.1]; INP83_10620 [QXV67509.1]; INP83_04740 [QXV66394.1]; INP83_17530 [QXV64866.1]; INP83_17525 [QXV64865.1]; INP83_11315 [QXV63700.1]; INP83_13260 [QXV64062.1]; INP83_14415 [QXV64277.1]; INP83_17520 [QXV64864.1]; INP83_14410 [QXV64276.1]
GT5 (2): INP83_02845 [QXV66051.1]; INP83_04605 (fragment) [QXV66369.1]
GT9 (4): INP83_09845 [QXV67366.1]; INP83_01445 [QXV65789.1]; INP83_14425 [QXV64279.1]; INP83_14430 [QXV64280.1]
GT19 (1): INP83_20400 (LpxB) [QXV65401.1]
GT20 (1): INP83_06635 [QXV66756.1]
GT28 (1): INP83_08550 (MurG) [QXV67116.1]
GT30 (1): INP83_21025 [QXV65511.1]
GT51 (5): INP83_20665 [QXV65451.1]; INP83_03655 [QXV67584.1]; INP83_08950 (MtgA) [QXV67195.1]; INP83_15810 [QXV64546.1]; INP83_16175 (PbpC) [QXV64615.1]
GT119 (2): INP83_08545 [QXV67115.1]; INP83_19940 (RodA) [QXV65315.1]
GTnc (7): INP83_09805 [QXV67358.1]; INP83_10630 [QXV67511.1]; INP83_01465 [QXV65793.1]; INP83_10635 [QXV67512.1]; INP83_11310 [QXV63699.1]; INP83_16580 [QXV64688.1]; INP83_17430 [QXV64847.1]
CE2 (1): INP83_14980 [QXV64386.1]
CE4 (1): INP83_05255 [QXV66491.1]
CE9 (1): INP83_01780 (NagA) [QXV65853.1]
CE11 (1): INP83_03810 [QXV67586.1]
CE14 (1): INP83_19195 (Bshb1) [QXV65179.1]
CE20 (1): INP83_19705 [QXV67714.1]
CEnc (1): INP83_05775 [QXV66589.1]
CBM13 (2): INP83_19605 [QXV65255.1]; INP83_19590 [QXV65252.1]
CBM32+GH29 (1): INP83_16665 [QXV64703.1]
CBM48+GH13 (3): INP83_03190 [QXV66113.1]; INP83_18500 (GlgB) [QXV65048.1]; INP83_15615 (GlgX) [QXV64510.1]
CBM50 (1): INP83_14685 [QXV64329.1]
CBM108 (1): INP83_13445 [QXV64098.1]
CBMnc (1): INP83_02275 [QXV65944.1]

The entry described above is Mucilaginibacter sp. 21P.